# Cellular respiration > oxidative phosphorylation > NADH dehydrogenase complex > module P (proton translocation)

Organism: Actinidia chinensis
Source: MapMan bin assignment (PLAZA 5.0)

Cellular respiration > oxidative phosphorylation > NADH dehydrogenase complex > module P (proton translocation) > component ND6/NQO10 (1):
Actinidia34878

Identifier: 2.4.1.3
Parent bin: Cellular respiration > oxidative phosphorylation > NADH dehydrogenase complex
Child terms with annotated genes: Cellular respiration > oxidative phosphorylation > NADH dehydrogenase complex > module P (proton translocation) > component ND6/NQO10 (1)
